EMBL GEMs Mycobacterium gilvum Spyr1: Exchange and demand reactions
Organism: Mycobacterium gilvum Spyr1
117 reactions.

Boundary reactions, extracellular space, both ways: D-Glucose; H2O; H+; 2-Phosphoglycolate; L-Leucine; 3-Oxoadipate; L-Alanine; Chloride; 5-Dehydro-D-gluconate; L-Arabinose; 4-Aminobutanoate; Acetaldehyde; Choline; Phosphate; Acetyl-cystine-bimane; Adenosine; Inosine; Ammonium; Adenine; Acetamide; Agmatine; 2-Oxoglutarate; L-Malate; D-Alanine; L-Threonine; L-Arginine; Allantoin; Maltose; Maltotriose; Amylose (n=300 repeat units, alpha-1,4-glc); Fe3+; L-Lysine; Ornithine; Arsenite; Arsenate; Potassium; L-Proline; Beta-Alanine; Bimane; Benzoate; Calcium; Magnesium; Mn2+; Co2+; Zinc; Succinate; Formate; CO2; L-Carnitine; Cytosine; Crotonobetaine; Cu2+; Cyanate; O2; L-Glutamate; Deoxyadenosine; Decanoate (n-C10:0); Dodecanoate (n-C12:0); Ethanolamine; Fe2+; Enterochelin; Folate; D-Fructose; Fumarate; D-Galactarate; D-Gluconate; D-Glucuronate; Glycine betaine; Glycogen (n=1500 repeat units) (glc alpha 1,4/6 glc); Guanosine; Hydrogen peroxide; Guanine; Hydrogen sulfide; 3-hydroxycinnamic acid; Protoheme; Hexanesulfonate; L-Histidine; 4-Hydroxyphenylacetate; 3-(3-hydroxy-phenyl)propionate; Hypoxanthine; Taurine; L-Idonate; L-Isoleucine; Maltoheptaose; Molybdate; Undecaprenyl-diphospho-N-acetylmuramoyl-(N-acetylglucosamine)-L-ala-D-glu-meso-2,6-diaminopimeloyl-D-ala-D-ala; Nitrous oxide; Nitrite; Nitrate; Nitric oxide; Undecaprenyl diphosphate galactose-rhamnose-mannose-abequose-acetyl; Octanoate (n-C8:0); Phenylacetic acid; Phthiocerol dimycocerosate A (Mtb); Phenethylamine; (R)-Pantothenate; Phenol phthiocerol dimycocerosate (Mtb); Putrescine; Sulfate; Urate; L-Valine; Spermidine; D-Ribose; Salmochelin-S4-Fe-III; Salmochelin-S4; D-Sorbitol; Shikimate; Sulfur; Trehalose; Thiosulfate; Uracil; Vanillate; Xanthosine; D-Xylose.
Boundary reactions, cytosol, leaves the system: 4-Hydroxy-benzyl alcohol; Bis-molybdopterin guanine dinucleotide; Siroheme.